A KEGG organism pathway
Organism: Bos javanicus (banteng) (Eukaryotes > Animals > Mammals > Artiodactyla)
Derived from the reference map by orthology, which does not show that the pathway is active here.
Only part of this genome's gene assignments is listed here.

## Interactions and regulation (reference wiring, genes placed by orthology)
Key: -> activation, -| inhibition, => induced expression, =| repressed expression, --- binding, -+- dissociation, ..> indirect effect, -/- lost interaction, ... state change.
4-Aminobutanoate -> GABRA5 group (GABRA5, GABRA3, GABRA2, GABRA4, GABRA1, GABRA6, GABRB3, GABRB1, GABRB2, GABRG3, GABRG1, GABRG2, GABRD, GABRE, GABRQ, GABRP)
Morphine sulfate (USP)/Morphine hydrochloride hydrate (JP19)/Morphine (BAN) -> OPRM1
OPRM1 -> GNAI2 group (GNAI2, GNAI3, GNAI1, GNB1, GNB5, GNG5, GNG7, GNG10, GNG11, GNG13)
GNAI2 group -> KCNJ3/KCNJ9/KCNJ5
GNAI2 group -| ADCY1 group (ADCY1, ADCY2, ADCY3, ADCY4, ADCY5, ADCY6, ADCY7, ADCY8, ADCY9); CACNA1B
ADCY1 group -> 3',5'-Cyclic AMP
3',5'-Cyclic AMP -> PRKACB/PRKACA
GRK5/GRK4/GRK6 -> OPRM1 (phosphorylation)
OPRM1 -> GNAS/133259478 [GNAS]
GNAI2 group -> ADCY1 group
PRKACB/PRKACA -> GNAI2 group (phosphorylation)
GNAS/133259478 [GNAS] -> ADCY1 group
Dopamine -> DRD1
DRD1 -> GNAS/133259478 [GNAS]
ARRB1/ARRB2 --- OPRM1
PRKCA/PRKCB/PRKCG -> ADCY1 group
PRKCA/PRKCB/PRKCG -> GNAI2 group (phosphorylation)
Adenosine -> ADORA1

## Genes
PRKCA (133232989): classical protein kinase C alpha type [K02677; EC 2.7.11.13]
DRD1 (133255563): dopamine receptor D1 [K04144]
OPRM1 (133254207): mu-type opioid receptor [K04215]
ADORA1 (133227445): adenosine receptor A1 [K04265]
PRKACB (133244383): protein kinase A [K04345; EC 2.7.11.11]
PRKACA (133250541): protein kinase A [K04345; EC 2.7.11.11]
ARRB1 (133226856): beta-arrestin [K04439]
ARRB2 (133232027): beta-arrestin [K04439]
GNB1 (133227933): guanine nucleotide-binding protein G(I)/G(S)/G(T) subunit beta-1 [K04536]
GNB5 (133254641): guanine nucleotide-binding protein subunit beta-5 [K04539]
GNG5 (133244378): guanine nucleotide-binding protein G(I)/G(S)/G(O) subunit gamma-5 [K04542]
GNG7 (133250926): guanine nucleotide-binding protein G(I)/G(S)/G(O) subunit gamma-7 [K04543]
GNG10 (133253157): guanine nucleotide-binding protein G(I)/G(S)/G(O) subunit gamma-10 [K04545]
GNG11 (133245833): guanine nucleotide-binding protein G(I)/G(S)/G(O) subunit gamma-11 [K04546]
GNG13 (133238056): guanine nucleotide-binding protein G(I)/G(S)/G(O) subunit gamma-13 [K04547]
GNAI2 (133235379): guanine nucleotide-binding protein G(i) subunit alpha [K04630]
GNAI3 (133244154): guanine nucleotide-binding protein G(i) subunit alpha [K04630]
GNAI1 (133245990): guanine nucleotide-binding protein G(i) subunit alpha [K04630]
GNAS (133259475): guanine nucleotide-binding protein G(s) subunit alpha [K04632]
133259478: guanine nucleotide-binding protein G(s) subunit alpha [K04632]
CACNA1B (133257852): voltage-dependent calcium channel N type alpha-1B [K04849]
KCNJ3 (133259767): potassium inwardly-rectifying channel subfamily J member 3 [K04997]
KCNJ5 (133241208): potassium inwardly-rectifying channel subfamily J member 5 [K04999]
KCNJ9 (133238588): potassium inwardly-rectifying channel subfamily J member 9 [K05002]
GABRA5 (133234075): gamma-aminobutyric acid receptor subunit alpha [K05175]
GABRA3 (133242726): gamma-aminobutyric acid receptor subunit alpha [K05175]
GABRA2 (133249508): gamma-aminobutyric acid receptor subunit alpha [K05175]
GABRA4 (133249509): gamma-aminobutyric acid receptor subunit alpha [K05175]
GABRA1 (133251603): gamma-aminobutyric acid receptor subunit alpha [K05175]
GABRA6 (133252155): gamma-aminobutyric acid receptor subunit alpha [K05175]
GABRB3 (133234074): gamma-aminobutyric acid receptor subunit beta [K05181]
GABRB1 (133249511): gamma-aminobutyric acid receptor subunit beta [K05181]
GABRB2 (133251602): gamma-aminobutyric acid receptor subunit beta [K05181]
GABRD (133227919): gamma-aminobutyric acid receptor subunit delta [K05184]
GABRE (133242716): gamma-aminobutyric acid receptor subunit epsilon [K05185]
GABRG3 (133234077): gamma-aminobutyric acid receptor subunit gamma [K05186]
GABRG1 (133249507): gamma-aminobutyric acid receptor subunit gamma [K05186]
GABRG2 (133251604): gamma-aminobutyric acid receptor subunit gamma [K05186]
GABRP (133233408): gamma-aminobutyric acid receptor subunit pi [K05189]
GABRQ (133242724): gamma-aminobutyric acid receptor subunit theta [K05192]
ADCY1 (133246280): adenylate cyclase 1 [K08041; EC 4.6.1.1]
ADCY2 (133233764): adenylate cyclase 2 [K08042; EC 4.6.1.1]
ADCY3 (133257352): adenylate cyclase 3 [K08043; EC 4.6.1.1]
ADCY4 (133255752): adenylate cyclase 4 [K08044; EC 4.6.1.1]
ADCY5 (133241582): adenylate cyclase 5 [K08045; EC 4.6.1.1]
ADCY6 (133247454): adenylate cyclase 6 [K08046; EC 4.6.1.1]
ADCY7 (133230152): adenylate cyclase 7 [K08047; EC 4.6.1.1]
ADCY8 (133260332): adenylate cyclase 8 [K08048; EC 4.6.1.1]
ADCY9 (133238190): adenylate cyclase 9 [K08049; EC 4.6.1.1]
GRK5 (133239472): G protein-coupled receptor kinase [K08291; EC 2.7.11.16]
GRK4 (133249929): G protein-coupled receptor kinase [K08291; EC 2.7.11.16]
GRK6 (133251082): G protein-coupled receptor kinase [K08291; EC 2.7.11.16]
PDE4D (133233322): cAMP-specific phosphodiesterase 4 [K13293; EC 3.1.4.53]
PDE4B (133244462): cAMP-specific phosphodiesterase 4 [K13293; EC 3.1.4.53]
PDE4C (133250394): cAMP-specific phosphodiesterase 4 [K13293; EC 3.1.4.53]
PDE4A (133250655): cAMP-specific phosphodiesterase 4 [K13293; EC 3.1.4.53]
PDE1C (133246159): calcium/calmodulin-dependent 3',5'-cyclic nucleotide phosphodiesterase [K13755; EC 3.1.4.17]
PDE1B (133247257): calcium/calmodulin-dependent 3',5'-cyclic nucleotide phosphodiesterase [K13755; EC 3.1.4.17]
PDE1A (133257565): calcium/calmodulin-dependent 3',5'-cyclic nucleotide phosphodiesterase [K13755; EC 3.1.4.17]
SLC32A1 (133259713): solute carrier family 32 (vesicular inhibitory amino acid transporter) [K15015]
PDE2A (133226813): cGMP-dependent 3',5'-cyclic phosphodiesterase [K18283; EC 3.1.4.17]
PDE7B (133254064): high affinity cAMP-specific 3',5'-cyclic phosphodiesterase 7 [K18436; EC 3.1.4.53]
PDE7A (133260487): high affinity cAMP-specific 3',5'-cyclic phosphodiesterase 7 [K18436; EC 3.1.4.53]
PDE8A (133233906): high affinity cAMP-specific and IBMX-insensitive 3',5'-cyclic phosphodiesterase 8 [K18437; EC 3.1.4.53]
PDE8B (133255589): high affinity cAMP-specific and IBMX-insensitive 3',5'-cyclic phosphodiesterase 8 [K18437; EC 3.1.4.53]
PDE10A (133254284): cAMP and cAMP-inhibited cGMP 3',5'-cyclic phosphodiesterase 10 [K18438; EC 3.1.4.17, 3.1.4.35]
PRKCB (133238399): classical protein kinase C beta type [K19662; EC 2.7.11.13]
PRKCG (133231035): classical protein kinase C gamma type [K19663; EC 2.7.11.13]

The pathway described above: Morphine addiction - Bos javanicus (banteng)
KEGG pathway bjv05032
Class: Human Diseases > Substance dependence
